Pathway: Tyrosine metabolism - Macrococcus bovicus
KEGG pathway mboc00350
Organism: Macrococcus bovicus (Prokaryotes > Bacteria > Bacilli > Macrococcus)
The steps and any description are KEGG's general ones. This genome's genes are matched to them by orthology.
Only part of this genome's gene assignments is listed here.
Class: Metabolism > Amino acid metabolism

Reactions:
* L-Tyrosine <=> 3-(4-Hydroxyphenyl)pyruvate. L-Tyrosine + 2-Oxoglutarate <=> 3-(4-Hydroxyphenyl)pyruvate + L-Glutamate (R00734, EC 2.6.1.1, 2.6.1.9). Catalysed by aspartate aminotransferase: QSV55_05985; histidinol-phosphate aminotransferase: hisC (QSV55_02970).
* Succinate semialdehyde => Succinate. Succinate semialdehyde + NAD+ + H2O <=> Succinate + NADH + H+ (R00713, EC 1.2.1.16). Catalysed by succinate-semialdehyde dehydrogenase / glutarate-semialdehyde dehydrogenase: QSV55_01225.
* Succinate semialdehyde => Succinate. Succinate semialdehyde + NADP+ + H2O <=> Succinate + NADPH + H+ (R00714, EC 1.2.1.16, 1.2.1.79). Catalysed by succinate-semialdehyde dehydrogenase / glutarate-semialdehyde dehydrogenase: QSV55_01225.
* 3,4-Dihydroxyphenylethyleneglycol <=> 3,4-Dihydroxymandelaldehyde. 3,4-Dihydroxyphenylethyleneglycol + NAD+ <=> 3,4-Dihydroxymandelaldehyde + NADH + H+ (R04880, EC 1.1.1.1). Catalysed by S-(hydroxymethyl)glutathione dehydrogenase / alcohol dehydrogenase: QSV55_01125.
